L-lysine biosynthesis via AAA pathway in Fusarium euwallaceae

Class: Amino-acid biosynthesis. Proteins placed by automatic annotation (unreviewed entries).

Sub-pathway: L-alpha-aminoadipate from 2-oxoglutarate
Step 1 of 5: homocitrate synthase (EC 2.3.3.14). Genes: BHE90_006353 (A0A430LTX8)
  acetyl-CoA + 2-oxoglutarate + H2O = (2R)-homocitrate + CoA + H(+) [RHEA:12929]
Step 3 of 5: homoaconitate hydratase (EC 4.2.1.36). Genes: BHE90_012901 (A0A430LAJ3), BHE90_010004 (A0A430LIG6)
  (2R,3S)-homoisocitrate = cis-homoaconitate + H2O [RHEA:15485]

Sub-pathway: L-lysine from L-alpha-aminoadipate (fungal route)
Step 1 of 3: L-2-aminoadipate reductase (EC 1.2.1.95); L-aminoadipate-semialdehyde dehydrogenase (EC 1.2.1.31). Genes: BHE90_004548 (A0A430LYZ0)
  (S)-2-amino-6-oxohexanoate + AMP + diphosphate + NADP(+) = L-2-aminoadipate + NADPH + ATP + H(+) [RHEA:46936]
  (S)-2-amino-6-oxohexanoate + NADP(+) + H2O = L-2-aminoadipate + NADPH + 2 H(+) [RHEA:12304]
  (S)-2-amino-6-oxohexanoate + NAD(+) + H2O = L-2-aminoadipate + NADH + 2 H(+) [RHEA:12308]
Step 3 of 3: saccharopine dehydrogenase (NAD(+), L-lysine-forming) (EC 1.5.1.7). Genes: BHE90_003628 (A0A430M1Q7)
  L-saccharopine + NAD(+) + H2O = L-lysine + 2-oxoglutarate + NADH + H(+) [RHEA:12440]
